Organism: Flexistipes sinusarabici DSM 4947. Proteins placed by automatic annotation (unreviewed entries).

Sub-pathway: (S)-tetrahydrodipicolinate from L-aspartate
Step 1 of 4: aspartate kinase (EC 2.7.2.4). Genes: Flexsi_1120 (F8E668)
  L-aspartate + ATP = 4-phospho-L-aspartate + ADP [RHEA:23776]
Step 2 of 4: aspartate-semialdehyde dehydrogenase (EC 1.2.1.11). Genes: asd (Flexsi_1183, F8E6K1)
  L-aspartate 4-semialdehyde + phosphate + NADP(+) = 4-phospho-L-aspartate + NADPH + H(+) [RHEA:24284]
Step 3 of 4: 4-hydroxy-tetrahydrodipicolinate synthase (EC 4.3.3.7). Genes: dapA (Flexsi_0654, F8E3Q7)
  L-aspartate 4-semialdehyde + pyruvate = (2S,4S)-4-hydroxy-2,3,4,5-tetrahydrodipicolinate + H2O + H(+) [RHEA:34171]
Step 4 of 4: 4-hydroxy-tetrahydrodipicolinate reductase (EC 1.17.1.8). Genes: dapB (Flexsi_0653, F8E3Q6)
  (S)-2,3,4,5-tetrahydrodipicolinate + NAD(+) + H2O = (2S,4S)-4-hydroxy-2,3,4,5-tetrahydrodipicolinate + NADH + H(+) [RHEA:35323]
  (S)-2,3,4,5-tetrahydrodipicolinate + NADP(+) + H2O = (2S,4S)-4-hydroxy-2,3,4,5-tetrahydrodipicolinate + NADPH + H(+) [RHEA:35331]

Sub-pathway: DL-2,6-diaminopimelate from LL-2,6-diaminopimelate
Step 1 of 1: diaminopimelate epimerase (EC 5.1.1.7). Genes: dapF (Flexsi_0655, F8E3Q8)
  (2S,6S)-2,6-diaminopimelate = meso-2,6-diaminopimelate [RHEA:15393]

Sub-pathway: L-lysine from DL-2,6-diaminopimelate
Step 1 of 1: diaminopimelate decarboxylase (EC 4.1.1.20). Genes: lysA (Flexsi_1574, F8E922)
  meso-2,6-diaminopimelate + H(+) = L-lysine + CO2 [RHEA:15101]

Pathway: L-lysine biosynthesis via DAP pathway (amino-acid biosynthesis) in Flexistipes sinusarabici DSM 4947.
